Vitamin B6 metabolism in Psychrobacter glaciei
Subsystem of Psychrobacter_glaciei_S2_bc02_testmultiplegenomes (TheMEMOLab/SalmonMicrobialGenomeAtlas_SMGA), a genome-scale metabolic model of Psychrobacter glaciei. It holds 10 reactions and 7 genes.

1. Erythronate 4-phosphate (4per) dehydrogenase (PERD), EC 1.1.1.290
   4-Phospho-D-erythronate + NAD+ <-> H+ + NADH + 2-Oxo-3-hydroxy-4-phosphobutanoate  (cytosol)
   Genes: Psychrobacter_glaciei_S2_bc02__testmultiplegenomes.RAST.CDS.2421

2. O-Phospho-4-hydroxy-L-threonine:2-oxoglutarate aminotransferase (OHPBAT), EC 2.6.1.52
   L-glutamate + 2-Oxo-3-hydroxy-4-phosphobutanoate <-> 2-Oxoglutarate + O-Phospho-4-hydroxy-L-threonine  (cytosol)
   Genes: Psychrobacter_glaciei_S2_bc02__testmultiplegenomes.RAST.CDS.630

3. 4-Hydroxy-L-threonine synthase (4HTHRS), EC 4.2.3, 4.2.3.1
   H2O + O-Phospho-4-hydroxy-L-threonine -> 4-Hydroxy-L-threonine + phosphate  (cytosol)
   Genes: Psychrobacter_glaciei_S2_bc02__testmultiplegenomes.RAST.CDS.1953 or Psychrobacter_glaciei_S2_bc02__testmultiplegenomes.RAST.CDS.1954

4. NAD-dependent threonine 4-phosphate dehydrogenase (PHTHRDH)
   NAD+ + O-Phospho-4-hydroxy-L-threonine <-> 2-Amino-3-oxo-4-phosphonooxybutyrate + H+ + NADH  (cytosol)
   Genes: Psychrobacter_glaciei_S2_bc02__testmultiplegenomes.RAST.CDS.667

5. 4-(phosphonooxy)threonine:NAD oxidoreductase (POTOR)
   NAD+ + O-Phospho-4-hydroxy-L-threonine <-> 3-Amino-2-oxopropyl phosphate + CO2 + NADH  (cytosol)
   Genes: Psychrobacter_glaciei_S2_bc02__testmultiplegenomes.RAST.CDS.667

6. pyridoxine 5-phosphate synthase (PDX5PSYN)
   3-Amino-2-oxopropyl phosphate + 1-deoxy-D-xylulose 5-phosphate -> 2 H2O + H+ + Pyridoxine 5-phosphate + phosphate  (cytosol)
   Genes: Psychrobacter_glaciei_S2_bc02__testmultiplegenomes.RAST.CDS.2303

7. Pyridoxine 5-Phosphate Oxidase (PDX5PO)
   O2 + Pyridoxine 5-phosphate -> Hydrogen peroxide + Pyridoxal 5-phosphate  (cytosol)
   Genes: Psychrobacter_glaciei_S2_bc02__testmultiplegenomes.RAST.CDS.30

8. pyridoxine 5-phosphate oxidase (anaerboic (PDX5PO2)
   NAD+ + Pyridoxine 5-phosphate -> H+ + NADH + Pyridoxal 5-phosphate  (cytosol)

9. Pyridoxamine 5-Phosphate Oxidase (PYAM5POr)
   H2O + O2 + Pyridoxamine 5-phosphate -> Hydrogen peroxide + Ammonium + Pyridoxal 5-phosphate  (cytosol)
   Genes: Psychrobacter_glaciei_S2_bc02__testmultiplegenomes.RAST.CDS.30

10. Pyridoxal Kinase (PYDXK), EC 2.7.1.35
   ATP + Pyridoxal -> ADP + H+ + Pyridoxal 5-phosphate  (cytosol)